AGORA2 Enterococcus flavescens ERR2221217: Unassigned
Organism: Enterococcus flavescens ERR2221217
4 reactions and 5 genes.

1. Oxaloacetate Decarboxylase (OAADC), EC 1.1.1.38, 1.1.1.40, 4.1.1.-, 4.1.1.3
   H+ + Oxaloacetate → CO2 + Pyruvate  (cytosol)
   Genes: ERR2221217.contigs.RAST.CDS.458 or ERR2221217.contigs.RAST.CDS.450 or ERR2221217.contigs.RAST.CDS.451

2. ATP:(R)-Glycerate 3-Phosphotransferase Ec:2.7.1.31 (r0339)
   ATP + D-glycerate → 3-Phospho-D-glycerate + ADP + H+  (cytosol)
   Genes: ERR2221217.contigs.RAST.CDS.2761

3. Isocitrate:NADP+ Oxidoreductase (Decarboxylating) Ec:1.1.1.42 (r0422)
   Isocitrate + NADP+ ⇌ oxalatosuccinate(3-) + H+ + NADPH  (cytosol)
   Genes: ERR2221217.contigs.RAST.CDS.3332

4. Oxalosuccinate:NADP+ Oxidoreductase (Decarboxylating) Ec:1.1.1.42 (r0082)
   oxalatosuccinate(3-) + H+ → 2-Oxoglutarate + CO2  (cytosol)
   Genes: ERR2221217.contigs.RAST.CDS.3332

Genes: ERR2221217.contigs.RAST.CDS.458, ERR2221217.contigs.RAST.CDS.450, ERR2221217.contigs.RAST.CDS.451, ERR2221217.contigs.RAST.CDS.3332, ERR2221217.contigs.RAST.CDS.2761